Organism: Chondrus crispus
Source: MapMan bin assignment (Mercator4 X4, Ensembl Plants 39)

TON1-TRM-PP2A (TTP) band formation complex (2):
CHC_T00002788001 CHC_T00009030001

MapMan bin: Cell cycle > cytokinesis > preprophase microtubule organization
Identifier: 13.4.1
Parent bin: Cell cycle > cytokinesis
Child terms with annotated genes: Cell cycle > cytokinesis > preprophase microtubule organization > TON1-TRM-PP2A (TTP) preprophase band formation complex (2)
